L-arginine biosynthesis in Promicromonospora citrea

Class: Amino-acid biosynthesis. Proteins placed by automatic annotation (unreviewed entries).

Sub-pathway: N(2)-acetyl-L-ornithine from L-glutamate
Step 1 of 4: amino-acid N-acetyltransferase (EC 2.3.1.1); glutamate N-acetyltransferase (EC 2.3.1.35). Genes: argJ (GCM10010102_39240, A0A8H9GMR2)
  L-glutamate + acetyl-CoA = N-acetyl-L-glutamate + CoA + H(+) [RHEA:24292]
  N(2)-acetyl-L-ornithine + L-glutamate = N-acetyl-L-glutamate + L-ornithine [RHEA:15349]
Step 2 of 4: acetylglutamate kinase (EC 2.7.2.8). Genes: argB (GCM10010102_39250, A0A8H9GPE8)
  N-acetyl-L-glutamate + ATP = N-acetyl-L-glutamyl 5-phosphate + ADP [RHEA:14629]
Step 3 of 4: N-acetyl-gamma-glutamyl-phosphate reductase (EC 1.2.1.38). Genes: argC (GCM10010102_39230, A0A8H9GS47)
  N-acetyl-L-glutamate 5-semialdehyde + phosphate + NADP(+) = N-acetyl-L-glutamyl 5-phosphate + NADPH + H(+) [RHEA:21588]
Step 4 of 4: acetylornithine transaminase (EC 2.6.1.11). Genes: argD (GCM10010102_39260, A0A8H9GML7)
  N(2)-acetyl-L-ornithine + 2-oxoglutarate = N-acetyl-L-glutamate 5-semialdehyde + L-glutamate [RHEA:18049]

Sub-pathway: carbamoyl phosphate from bicarbonate
Step 1 of 1: carbamoyl-phosphate synthase (glutamine-hydrolyzing) (EC 6.3.5.5). Genes: carA (GCM10010102_25720, A0A8H9GI03)
  hydrogencarbonate + L-glutamine + 2 ATP + H2O = carbamoyl phosphate + L-glutamate + 2 ADP + phosphate + 2 H(+) [RHEA:18633]
  L-glutamine + H2O = L-glutamate + NH4(+) [RHEA:15889]
Step 1 of 1: carbamoyl-phosphate synthase (glutamine-hydrolyzing) (EC 6.3.5.5); carbamoyl-phosphate synthase (ammonia) (EC 6.3.4.16). Genes: carB (GCM10010102_25710, A0A8H9GJ71)
  hydrogencarbonate + L-glutamine + 2 ATP + H2O = carbamoyl phosphate + L-glutamate + 2 ADP + phosphate + 2 H(+) [RHEA:18633]
  hydrogencarbonate + NH4(+) + 2 ATP = carbamoyl phosphate + 2 ADP + phosphate + 2 H(+) [RHEA:18029]

Sub-pathway: L-arginine from L-ornithine and carbamoyl phosphate
Step 2 of 3: argininosuccinate synthase (EC 6.3.4.5). Genes: argG (GCM10010102_39290, A0A8H9L667)
  L-citrulline + L-aspartate + ATP = 2-(N(omega)-L-arginino)succinate + AMP + diphosphate + H(+) [RHEA:10932]
Step 3 of 3: argininosuccinate lyase (EC 4.3.2.1). Genes: argH (GCM10010102_39300, A0A8H9GMV6)
  2-(N(omega)-L-arginino)succinate = fumarate + L-arginine [RHEA:24020]

Not placed at a step:
Other members. Genes: argR (GCM10010102_39280, A0A8H9L973)
